KIF14
Organism: Homo sapiens

Predicted complexes listed under this subunit:
1. KIF14, CCDC89 [hu.MAP3]
2. KIF14, CCDC89, CEP44 [hu.MAP3]